One subsystem of Gut microbiome atlas model msp_1056, a genome-scale metabolic model of unclassified Sutterella (metagenomic species pangenome msp_1056): 7 reactions.
The model file names no subsystems; reactions are grouped by the subsystem or pathway that their identifiers have in BiGG, VMH, KEGG or MetaCyc, so a group may be only a fragment of its pathway.

reaction | equation | compartment | EC | gene rule | PMID
Hexosaminidase | H2O + Chitobiose → 2 N-Acetyl-D-glucosamine | cytosol | 3.2.1.52 | - | -
D-Glucosamine 1-phosphate 1,6-phosphomutase | D-Glucosamine1-phosphate ⇌ D-Glucosamine phosphate | cytosol | 5.4.2.10, 5.4.2.2 | - | -
Acetyl-CoA:D-glucosamine-1-phosphate N-acetyltransferase | Acetyl-CoA + D-Glucosamine1-phosphate → CoA + H+ + N-Acetyl-D-glucosamine1-phosphate | cytosol | 2.3.1.157, 2.3.1.4 | - | -
UTP:N-acetyl-alpha-D-glucosamine-1-phosphate uridylyltransferase | UTP + N-Acetyl-D-glucosamine1-phosphate ⇌ PPi + UDP-N-acetylglucosamine | cytosol | 2.7.7.23 | - | -
Phosphoenolpyruvate:UDP-N-acetyl-D-glucosamine | UDP-N-acetylglucosamine + Phosphoenolpyruvate ⇌ Phosphate + H+ + UDP-N-acetylglucosamine enolpyruvate | cytosol | 2.5.1.7 | - | -
UDP-N-acetylmuramate:NADP+ oxidoreductase | NADH + H+ + UDP-N-acetylglucosamine enolpyruvate → NAD + UDP-MurNAc | cytosol | 1.1.1.158 | - | -
UDP-N-acetylmuramate:NADP+ oxidoreductase | NADPH + H+ + UDP-N-acetylglucosamine enolpyruvate → NADP + UDP-MurNAc | cytosol | 1.1.1.158 | - | -

Subsystem: Amino sugar and nucleotide sugar metabolism